Tricarboxylic acid cycle in Vulgatibacter incomptus

Class: Carbohydrate metabolism. Proteins placed by automatic annotation (unreviewed entries).

Sub-pathway: (S)-malate from fumarate
Step 1 of 1: fumarate hydratase (EC 4.2.1.2). Genes: fumC (AKJ08_3011, A0A0K1PHN4)
  (S)-malate = fumarate + H2O [RHEA:12460]

Sub-pathway: isocitrate from oxaloacetate
Step 1 of 2: citrate synthase (unknown stereospecificity) (EC 2.3.3.16); citrate (Si)-synthase (EC 2.3.3.1). Genes: AKJ08_2818 (A0A0K1PG85)
  oxaloacetate + acetyl-CoA + H2O = citrate + CoA + H(+) [RHEA:16845]
Step 2 of 2: aconitate hydratase (EC 4.2.1.3). Genes: AKJ08_0517 (A0A0K1P9D2), AKJ08_1884 (A0A0K1PDC0)
  citrate = D-threo-isocitrate [RHEA:10336]
Step 2 of 2: aconitate hydratase (EC 4.2.1.3); 2-methylisocitrate dehydratase (EC 4.2.1.99). Genes: AKJ08_1829 (A0A0K1PD64)
  citrate = D-threo-isocitrate [RHEA:10336]
  (2S,3R)-3-hydroxybutane-1,2,3-tricarboxylate = 2-methyl-cis-aconitate + H2O [RHEA:17941]

Sub-pathway: succinate from succinyl-CoA (ligase route)
Step 1 of 1: succinate--CoA ligase (ADP-forming) (EC 6.2.1.5); succinate--CoA ligase (GDP-forming) (EC 6.2.1.4). Genes: sucC (AKJ08_1400, A0A0K1PBU9)
  succinate + ATP + CoA = succinyl-CoA + ADP + phosphate [RHEA:17661]
  GTP + succinate + CoA = succinyl-CoA + GDP + phosphate [RHEA:22120]
